Glycolysis in Eimeria tenella

Class: Carbohydrate degradation. Proteins placed by automatic annotation (unreviewed entries).

Sub-pathway: D-glyceraldehyde 3-phosphate and glycerone phosphate from D-glucose
Step 1 of 4: hexokinase (EC 2.7.1.1). Genes: A0A172WCE4
  a D-hexose + ATP = a D-hexose 6-phosphate + ADP + H(+) [RHEA:22740]
  D-fructose + ATP = D-fructose 6-phosphate + ADP + H(+) [RHEA:16125]
Step 2 of 4: glucose-6-phosphate isomerase (EC 5.3.1.9). Genes: G6-PI (C8TDU8), pgi (H9B978), pgi (ETH_00035170, U6KPE8), pgi (ETH_00018515, U6L3Y1)
  alpha-D-glucose 6-phosphate = beta-D-fructose 6-phosphate [RHEA:11816]
Step 3 of 4: diphosphate--fructose-6-phosphate 1-phosphotransferase (EC 2.7.1.90). Genes: ETH_00003915 (U6L3G0)
  beta-D-fructose 6-phosphate + diphosphate = beta-D-fructose 1,6-bisphosphate + phosphate + H(+) [RHEA:13613]
Step 3 of 4: 6-phosphofructokinase (EC 2.7.1.11); diphosphate--fructose-6-phosphate 1-phosphotransferase (EC 2.7.1.90). Genes: ETH_00027640 (U6KHR5)
  beta-D-fructose 6-phosphate + ATP = beta-D-fructose 1,6-bisphosphate + ADP + H(+) [RHEA:16109]
  beta-D-fructose 6-phosphate + diphosphate = beta-D-fructose 1,6-bisphosphate + phosphate + H(+) [RHEA:13613]
Step 4 of 4: fructose-bisphosphate aldolase (EC 4.1.2.13). Genes: ETH_00015505 (U6KWN4), ETH_00008600 (U6KYI1)
  beta-D-fructose 1,6-bisphosphate = D-glyceraldehyde 3-phosphate + dihydroxyacetone phosphate [RHEA:14729]

Sub-pathway: D-glyceraldehyde 3-phosphate from glycerone phosphate
Step 1 of 1: triose-phosphate isomerase (EC 5.3.1.1). Genes: H9BA04, ETH_00004665 (U6KFY1)
  D-glyceraldehyde 3-phosphate = dihydroxyacetone phosphate [RHEA:18585]

Sub-pathway: pyruvate from D-glyceraldehyde 3-phosphate
Step 1 of 5: glyceraldehyde-3-phosphate dehydrogenase (phosphorylating) (EC 1.2.1.12); glyceraldehyde-3-phosphate dehydrogenase (NAD(P)(+)) (phosphorylating) (EC 1.2.1.59). Genes: E3VWM6
  D-glyceraldehyde 3-phosphate + phosphate + NAD(+) = (2R)-3-phospho-glyceroyl phosphate + NADH + H(+) [RHEA:10300]
Step 2 of 5: phosphoglycerate kinase (EC 2.7.2.3). Genes: H9B9A9, ETH_00015140 (U6KJE8), ETH_00027415 (U6L4Y7), ETH_00040900 (U6L816)
  (2R)-3-phosphoglycerate + ATP = (2R)-3-phospho-glyceroyl phosphate + ADP [RHEA:14801]
Step 5 of 5: pyruvate kinase (EC 2.7.1.40). Genes: H9B9H5, ETH_00011145 (U6KYP2)
  pyruvate + ATP = phosphoenolpyruvate + ADP + H(+) [RHEA:18157]

Not placed at a step:
Other members. Genes: D1MIA1, ETH_00030905 (U6KHI7), ETH_00024910 (U6KSV9), ETH_00013840 (U6KXZ0), ETH_00008865 (U6L3U1)
